Multi-process regulation > phosphatidylinositol and inositol phosphate system > degradation > inositol-polyphosphate 1-phosphatase (SAL)
Helianthus annuus, MapMan bin assignment (PLAZA 5.0)

Identifier: 27.5.2.3
Parent bin: Multi-process regulation > phosphatidylinositol and inositol phosphate system > degradation

Genes assigned to this bin (1):
- HanXRQChr09g0259741
